Organism: Acaryochloris marina MBIC11017. Proteins placed by automatic annotation (unreviewed entries).

Sub-pathway: lipid IV(A) from (3R)-3-hydroxytetradecanoyl-[acyl-carrier-protein] and UDP-N-acetyl-alpha-D-glucosamine
Step 2 of 6: UDP-3-O-acyl-N-acetylglucosamine deacetylase (EC 3.5.1.108). Genes: lpxC (AM1_0586, B0CD45)
  a UDP-3-O-[(3R)-3-hydroxyacyl]-N-acetyl-alpha-D-glucosamine + H2O = a UDP-3-O-[(3R)-3-hydroxyacyl]-alpha-D-glucosamine + acetate [RHEA:67816]

Pathway: lipid IV(A) biosynthesis (glycolipid biosynthesis) in Acaryochloris marina MBIC11017.
